Organism: Lolium perenne
Source: MapMan bin assignment (PLAZA 5.0)

Genes assigned to this bin (2):
- V3.Lp_chr2_0G10978
- V3.Lp_chr6_0G1286

MapMan bin: Coenzyme metabolism > coenzyme A biosynthesis > phosphopantetheine adenylyl transferase
Identifier: 7.4.5
Parent bin: Coenzyme metabolism > coenzyme A biosynthesis
